Non-phosphorylated Entner-Doudoroff pathway in Duncaniella sp. C9

Genome GCF_004803935.1 (Bacteroidota); 3 of 11 orthologous groups present.

- Gdh, Glucose 1-dehydrogenase (COG1063; EC 1.1.1.47): E7745_RS10935 (WP_124076395.1, 369 aa), E7745_RS11925 (WP_136408893.1, 343 aa)
  (1) D-glucose + NADP(+) = D-glucono-1,5-lactone + NADPH + H(+). (2) D-glucose + NAD(+) = D-glucono-1,5-lactone + NADH + H(+)
- GntF, Gluconate kinase (COG1070; EC 2.7.1.12): E7745_RS02550 (WP_136408238.1, 494 aa), E7745_RS06250 (WP_107032740.1, 532 aa), E7745_RS12630 (WP_136408983.1, 477 aa)
  D-gluconate + ATP = 6-phospho-D-gluconate + ADP + H(+)
- Gad, Gluconate dehydratase (COG4948; EC 4.2.1.39): E7745_RS07385 (WP_240740262.1, 328 aa)
  D-gluconate = 2-dehydro-3-deoxy-D-gluconate + H2O
Not found in this genome: Gld (COG2303), Gnl (COG3386), GntK (COG3265), CutA (COG1529), CutB (COG1319), CutC (COG2080), GckA (COG2379), GarK (COG1929)
